Organism: Cardamine hirsuta
Source: MapMan bin assignment (PLAZA 5.0)

Genes assigned to this bin (1):
- CARHR140680

MapMan bin: Cell cycle organisation > mitosis and meiosis > chromosome segregation > centromere assembly and maintenance > chromosome passenger complex (CPC) > kinase component beta-AURORA
Identifier: 13.3.2.2.1.1
Parent bin: Cell cycle organisation > mitosis and meiosis > chromosome segregation > centromere assembly and maintenance > chromosome passenger complex (CPC)
